Polypeptide chain elongation in Ruegeria arenilitoris

Class: Protein biosynthesis. Proteins placed by automatic annotation (unreviewed entries).

Other members. Genes: efp (RUA8715_01110, A0A238JY59)
